D-ribose degradation in Nocardia neocaledoniensis

Class: Carbohydrate metabolism. Proteins placed by automatic annotation (unreviewed entries).

Sub-pathway: D-ribose 5-phosphate from beta-D-ribopyranose
Step 2 of 2: ribokinase (EC 2.7.1.15). Genes: rbsK (DFR69_108204, A0A317ND19)
  D-ribose + ATP = D-ribose 5-phosphate + ADP + H(+) [RHEA:13697]
